4-amino-2-methyl-5-diphosphomethylpyrimidine biosynthesis

Organism: Amaranthus hypochondriacus
Source: AhypochondriacusCyc enzyme list, placed on PMN pathways by enzyme name (computationally predicted pathway/genome database)

Reaction steps:
1. S-adenosyl-L-methionine + 5-amino-1-(5-phospho-β-D-ribosyl)imidazole => 4-amino-2-methyl-5-(phosphooxymethyl)pyrimidine + 5'-deoxyadenosine + L-methionine + formate + carbon monoxide + 3 H+ (EC 4.1.99.17; PYRIMSYN1-RXN)
   enzyme: phosphomethylpyrimidine synthase, encoded by AH003251, AH013779, AH022674
2. 4-amino-2-methyl-5-(phosphooxymethyl)pyrimidine + ATP => 4-amino-2-methyl-5-(diphosphooxymethyl)pyrimidine + ADP (EC 2.7.4.7; PYRIMSYN3-RXN)
   enzyme: phosphomethylpyrimidine kinase, encoded by AH005574

Genes (4): AH003251, AH013779, AH022674, AH005574

Identifier: PWY-6890
Synonyms: HMP-PP biosynthesis
Pathway class: 4-amino-2-methyl-5-diphosphomethylpyrimidine biosynthesis
Part of: superpathway of thiamine diphosphate biosynthesis III (eukaryotes)
Linked pathways: 5-amino-1-(5-phospho-β-D-ribosyl)imidazole -> 5-Aminoimidazole Ribonucleotide Biosynthesis; 4-amino-2-methyl-5-(diphosphooxymethyl)pyrimidine -> thiamine diphosphate biosynthesis I (E. coli); 5-amino-1-(5-phospho-β-D-ribosyl)imidazole -> 5-aminoimidazole ribonucleotide biosynthesis I -> 5-aminoimidazole ribonucleotide biosynthesis II; 4-amino-2-methyl-5-(diphosphooxymethyl)pyrimidine -> thiamine diphosphate biosynthesis I (E. coli)
Evidence in the reference record: experimental

Summary (from the reference record of this pathway):
General Background Thiamin diphosphate, also known as vitamin B1, is known to play a fundamental role in energy metabolism. It is an essential cofactor for a variety of enzymes such as transketolase, pyruvate dehydrogenase, pyruvate decarboxylase, and α-ketoglutarate dehydrogenase [PMID 15326535]. Its discovery followed from the original early research on the anti-beriberi factor found in rice bran. Beriberi, a neurological disease, was particularly prevalent in Asia, where the refining of rice resulted in the removal of the thiamin-containing husk. Thiamin is synthesized de novo by microorganisms, plants and some lower eukaryotes (e.g. Plasmodium), but not by higher eukaryotes, which must obtain it through their diet. Thiamin biosynthesis is composed of the separate formation of the pyrimidine and thiazole moieties, which are subsequently coupled to form thiamine phosphate (see for example thiamine diphosphate biosynthesis II (Bacillus)). About This Pathway This pathway describes the synthesis of the pyrimidine moiety of thiamin. Starting with 5-amino-1-(5-phospho-β-D-ribosyl)imidazole, an intermdiate in purine biosynthesis, two enzymatic steps, catalyzed by ThiC and ThiD, produce 4-amino-2-methyl-5-(diphosphomethyl)pyrimidine. The first reaction is one of the most complicated rearrangement reactions known. The ThiC enzyme belongs to the radical SAM family, all members of which utilize S-adenosyl-L-methionine (SAM) to generate an 5'-deoxyadenosyl radical that in turn serves as an oxidant for a wide variety of enzymatic reactions [PMID 18953358]. The first stage of catalysis is the reduction of SAM to produce L-methionine and a 5-deoxyadenosyl radical, which is generated at the active site. The radical reacts directly with the substrate to catalyze a complex rearrangement reaction that includes two iterative hydrogen atom abstractions (which necessitates the regeneration of the radical following the first abstraction). C1' and C3' of the substrate, which are not inorporated into the product, are converted to formate and carbon monoxide, respectively [PMID 20886485]. The second enzyme, ThiD, is a simple kinase. It is a bifunctional enzyme, and can also phosphorylate 4-amino-2-methyl-5-pyrimidinemethanol, as a part of a thiamin salvage pathway (see thiamine salvage II) [PMID 14973012].
